(R)-pantothenate biosynthesis in Pandoraea communis

Class: Cofactor biosynthesis. Proteins placed by automatic annotation (unreviewed entries).

Sub-pathway: (R)-pantoate from 3-methyl-2-oxobutanoate
Step 1 of 2: 3-methyl-2-oxobutanoate hydroxymethyltransferase (EC 2.1.2.11). Genes: panB (PCO31111_01674, A0A5E4TVI4)
  (6R)-5,10-methylene-5,6,7,8-tetrahydrofolate + 3-methyl-2-oxobutanoate + H2O = 2-dehydropantoate + (6S)-5,6,7,8-tetrahydrofolate [RHEA:11824]
Step 2 of 2: 2-dehydropantoate 2-reductase (EC 1.1.1.169). Genes: PCO31111_00691 (A0A5E4S8Z2), PCO31111_02228 (A0A5E4UU20), PCO31111_04151 (A0A5E4XX80), PCO31111_04708 (A0A5E4YR32)
  (R)-pantoate + NADP(+) = 2-dehydropantoate + NADPH + H(+) [RHEA:16233]

Sub-pathway: beta-alanine from L-aspartate
Step 1 of 1: aspartate 1-decarboxylase (EC 4.1.1.11). Genes: panD (PCO31111_02514, A0A5E4V7X5)
  L-aspartate + H(+) = beta-alanine + CO2 [RHEA:19497]

Sub-pathway: (R)-pantothenate from (R)-pantoate and beta-alanine
Step 1 of 1: pantoate--beta-alanine ligase (AMP-forming) (EC 6.3.2.1). Genes: panC (PCO31111_02513, A0A5E4VB65)
  (R)-pantoate + beta-alanine + ATP = (R)-pantothenate + AMP + diphosphate + H(+) [RHEA:10912]
